1-deoxy-D-xylulose 5-phosphate biosynthesis in Limosilactobacillus secaliphilus

Class: Metabolic intermediate biosynthesis. Proteins placed by automatic annotation (unreviewed entries).

Other members. Genes: IV45_GL000024 (A0A0R2I1E9)
